Plant cellulose biosynthesis in Cucumis melo

Class: Glycan metabolism. Proteins placed by automatic annotation (unreviewed entries).

Member: cellulose synthase (UDP-forming) (EC 2.4.1.12). Genes: LOC103485241 (A0A1S3B364), LOC103492090 (A0A1S3BQE4), LOC103498916 (A0A1S3CBU7), LOC103499517 (A0A1S3CDL5), LOC103499924 (A0A1S3CDY9), LOC103501322 (A0A1S3CJZ7), LOC103503814 (A0A1S3CRB6)
  [(1->4)-beta-D-glucosyl](n) + UDP-alpha-D-glucose = [(1->4)-beta-D-glucosyl](n+1) + UDP + H(+) [RHEA:19929]
